Protoheme biosynthesis in Streptomyces asoensis

Class: Porphyrin-containing compound metabolism. Proteins placed by automatic annotation (unreviewed entries).

Member: coproporphyrinogen III oxidase (coproporphyrin-forming) (EC 1.3.3.15). Genes: hemG (G9272_34375, A0A6M4WWX6)
  coproporphyrinogen III + 3 O2 = coproporphyrin III + 3 H2O2 [RHEA:43436]
Member: coproporphyrin ferrochelatase (EC 4.99.1.9). Genes: cpfC (G9272_33610, A0A6M4WVS7)
  Fe-coproporphyrin III + 2 H(+) = coproporphyrin III + Fe(2+) [RHEA:49572]
